L-valine biosynthesis in Gordonia spumicola

Class: Amino-acid biosynthesis. Proteins placed by automatic annotation (unreviewed entries).

Sub-pathway: L-valine from pyruvate
Step 1 of 4: acetolactate synthase (EC 2.2.1.6). Genes: nbrc107696_17640 (A0A7I9V7F5), nbrc107696_21420 (A0A7I9V8H8), nbrc107696_21870 (A0A7I9V9I0), nbrc107696_40500 (A0A7I9VE66), nbrc107696_40490 (A0A7I9VEQ5)
  2 pyruvate + H(+) = (2S)-2-acetolactate + CO2 [RHEA:25249]
Step 2 of 4: ketol-acid reductoisomerase (NADP(+)) (EC 1.1.1.86); ketol-acid reductoisomerase [NAD(P)(+)] (EC 1.1.1.383). Genes: ilvC (nbrc107696_40480, A0A7I9VEG0)
  (2R)-2,3-dihydroxy-3-methylbutanoate + NADP(+) = (2S)-2-acetolactate + NADPH + H(+) [RHEA:22068]
  (2R,3R)-2,3-dihydroxy-3-methylpentanoate + NADP(+) = (S)-2-ethyl-2-hydroxy-3-oxobutanoate + NADPH + H(+) [RHEA:13493]
Step 3 of 4: dihydroxy-acid dehydratase (EC 4.2.1.9). Genes: ilvD (nbrc107696_40520, A0A7I9VE24)
  (2R)-2,3-dihydroxy-3-methylbutanoate = 3-methyl-2-oxobutanoate + H2O [RHEA:24809]
  (2R,3R)-2,3-dihydroxy-3-methylpentanoate = (S)-3-methyl-2-oxopentanoate + H2O [RHEA:27694]
Step 4 of 4: branched-chain-amino-acid transaminase (EC 2.6.1.42). Genes: nbrc107696_38400 (A0A7I9VDL3)
  L-isoleucine + 2-oxoglutarate = (S)-3-methyl-2-oxopentanoate + L-glutamate [RHEA:24801]
  L-valine + 2-oxoglutarate = 3-methyl-2-oxobutanoate + L-glutamate [RHEA:24813]
  L-leucine + 2-oxoglutarate = 4-methyl-2-oxopentanoate + L-glutamate [RHEA:18321]
